phytocassanes biosynthesis, shared reactions

Organism: Solanum tuberosum
Source: PotatoCyc table of 20230103 (computationally predicted pathway/genome database)

Reactions in order:
1. ent-cassa-12,15-diene + a reduced [NADPH-hemoprotein reductase] + dioxygen => ent-cassa-12,15-dien-2β-ol + an oxidized [NADPH-hemoprotein reductase] + H2O (RXN-15462)
   enzyme: Soltu.DM.08G025680.1, encoded by Soltu.DM.08G025680
2. ent-cassa-12,15-dien-2β-ol + a reduced [NADPH-hemoprotein reductase] + dioxygen => ent-cassa-12,15-dien-2β,3β-diol + an oxidized [NADPH-hemoprotein reductase] + H2O (RXN-18945)
   no enzyme is linked to this step in the database
3. ent-cassa-12,15-dien-2β,3β-diol + a reduced [NADPH-hemoprotein reductase] + dioxygen => ent-3β-hydroxycassa-12,15-dien-2-one + an oxidized [NADPH-hemoprotein reductase] + 2 H2O (RXN-18946)
   no enzyme is linked to this step in the database
4. ent-cassa-12,15-dien-2β-ol + a reduced [NADPH-hemoprotein reductase] + dioxygen => ent-cassa-12,15-dien-2-one + an oxidized [NADPH-hemoprotein reductase] + 2 H2O (RXN-18941)
   enzyme: enzyme, encoded by Soltu.DM.08G025680
   follows step 1
5. ent-cassa-12,15-dien-2-one + a reduced [NADPH-hemoprotein reductase] + dioxygen => ent-3β-hydroxycassa-12,15-dien-2-one + an oxidized [NADPH-hemoprotein reductase] + H2O (RXN-18942)
   enzyme: enzyme, encoded by Soltu.DM.08G025680
6. ent-3β-hydroxycassa-12,15-dien-2-one + dioxygen + a reduced [NADPH-hemoprotein reductase] => ent-cassa-12,15-diene-2β,3β-diol-11-one + H2O + an oxidized [NADPH-hemoprotein reductase] (EC 1.14.14.-; RXN-15463)
   no enzyme is linked to this step in the database
   follows step 3
7. ent-cassa-12,15-diene + a reduced [NADPH-hemoprotein reductase] + dioxygen => ent-cassa-12,15-dien-3β-ol + an oxidized [NADPH-hemoprotein reductase] + H2O (EC 1.14.14.-; RXN-15444)
   no enzyme is linked to this step in the database
8. ent-cassa-12,15-dien-3β-ol + 2 dioxygen + 2 reduced [NADPH-hemoprotein reductase] => ent-3β-hydroxy-cassa-12,15-diene-11-one + 3 H2O + 2 oxidized [NADPH-hemoprotein reductase] (EC 1.14.14.-; RXN-15445)
   no enzyme is linked to this step in the database
9. ent-cassa-12,15-diene + dioxygen + a reduced [NADPH-hemoprotein reductase] => ent-11β-hydroxy-ent-cassa-12,15-diene + H2O + an oxidized [NADPH-hemoprotein reductase] (EC 1.14.14.112; RXN-12884)
   no enzyme is linked to this step in the database
10. ent-11β-hydroxy-ent-cassa-12,15-diene => ent-3β-hydroxy-cassa-12,15-diene-11-one (RXN-15432)
   no enzyme is linked to this step in the database
11. ent-3β-hydroxy-cassa-12,15-diene-11-one + a reduced [NADPH-hemoprotein reductase] + dioxygen => ent-cassa-12,15-diene-2β,3β-diol-11-one + an oxidized [NADPH-hemoprotein reductase] + H2O (EC 1.14.14.-; RXN-15433)
   enzyme: 3β-hydroxy-12,15-cassadiene-11-one 2-hydroxylase, encoded by Soltu.DM.08G025680
   follows step 8

Genes (1): Soltu.DM.08G025680

Identifier: PWY-7484
Pathway class: Diterpenoid Biosynthesis; Terpenoid Phytoalexin Biosynthesis
Linked pathways: ent-3β-hydroxy-cassa-12,15-diene-11-one -> phytocassanes C,E; ent-cassa-12,15-diene-2β,3β-diol-11-one -> phytocassanes A,B,D; ent-cassa-12,15-diene -> diterpene phytoalexins precursors biosynthesis
Expected taxonomic range: Magnoliopsida
Expected taxonomic range: Magnoliopsida
References: PMID 16956633, 20921179, 18216259, 19662496, 17634747, 15341631, 15542489, 17141283, 17480080, 19825834, 22215681, 23795884, 21985968

Summary (from the reference record of this pathway):
Phytocassanes constitute one of the diterpenoid phytoalexin subclasses found in rice (Oryza sativa) which are induced upon infection with pathogen fungi and inhibit its spore germination. There are five phytocassanes known to date, phytocassane A, phytocassane B, phytocassane C, phytocassane D and phytocassane E which only differ in the number and position of hydroxyl and keto-groups in the A-ring. The hydroxylation of C1 present in phytocassane B, phytocassane C and phytocassane E has been shown to be a key functional moiety associated with antifungal activity. Rice, which belongs to the most important food plants in the world and provides the staple food for half of the world's population has been intensively studied to elucidate and improve the existing defense system against phytopathogen attacks diminishing the crop yield of this vital human food resource [PMID 16956633]. Like all the other subclasses of phytoalexins found in rice (see momilactone A biosynthesis, oryzalexin D and E biosynthesis, oryzalexin A, B, and C biosynthesis and oryzalide A biosynthesis) phytocassanes originate from geranylgeranyl diphosphate formed via the MEP-pathway (see superpathway of geranylgeranyl diphosphate biosynthesis II (via MEP)) [PMID 17634747]. A pair of cyclyzation and rearrangements catalyzed by copalyl/labdadienyl diphosphate synthases (CPS) [PMID 15341631, 15542489] and kaurene synthase like (KSL) proteins (see diterpene phytoalexins precursors biosynthesis) [PMID 17141283] convert geranylgeranyl diphosphate to ent-cassa-12,15-diene, the precursor for the biosynthesis of all phytocassanes. Oryza sativa has become the focal plant in the emerging theme of genetic clusters [PMID 20921179] which have been reported to be common amongst microbes [PMID 18216259] but are rather rare in plants [PMID 19662496]. The formation of the rice diterpenoid phytocassanes (this pathway) originates from the biosynthetic gene cluster on chromosome 4, with another cluster for phytoalexin and allelochemical biosynthesis existing on chromosome 2 [PMID 19662496]. The phytocassanes biosynthesis, shared reactions has only been partially elucidated and the pathway may proceed via different routes which remain to be verified. Most of the enzymes characterized in rice and involved in the biosynthesis of the various diterpenoid phytoalexins have been codon optimized, N-terminally modified for bacterial expression using and introduced to an modular metabolic engineered system in E. coli [PMID 17480080]. The cytochrome P450 dependent diterpene olefin hydroxylase encoded by KOL4 (also referred to as CYP701A8) was shown to hydroxylate the C3α-position of ent-cassa-12,15-diene to form 3α-hydroxy-ent-cassadiene [PMID 22247270, 23795884]. However, the route towards the important intermediate 3β-hydroxy-12,15-cassadiene-11-one, probably the branch point towards phytocassane C and phytocassane E, may also proceed via ent-11β-hydroxycassa-12,15-diene which is formed through the C11β-hydroxylation of ent-cassa-12,15-diene catalyzed by ent-cassadiene 11α-hydroxylase [PMID 19825834] and the multifunctional cytochrome P450 dependent monooxygenase CYP76M8 which also carries out that reaction [PMID 22215681, 23795884]. Yet another route appears possible through the enzymatic action of ent-cassadiene-C2-hydroxylase which yields 2α-hydroxy-ent-cassadiene from ent-cassa-12,15-diene in vitro, hence realizing the hydroxylation at C2 which can be found in another key intermediate of phytocassane biosynthesis, i.e. 2β,3β-dihydroxy-12,15-cassadiene-11-one [PMID 21985968] but the C2 hydroxylation may also appear at a later step in the biosynthesis [PMID 16956633]. The latter enzyme also has been demonstrated in vitro to catalyze the C2-hydroxylation of 3β-hydroxy-12,15-cassadiene-11-one forming 2β,3β-dihydroxy-12,15-cassadiene-11-one [PMID 21985968] which is considered the intermediate from which the biosynthesis towards phytocassane A, phytocassane B and phytocassane D proceeds.
